Organism: Collinsella intestinalis. Proteins placed by automatic annotation (unreviewed entries).

Sub-pathway: UDP from UMP (UMPK route)
Step 1 of 1: UMP kinase (EC 2.7.4.22). Genes: pyrH (DW682_03595, A0A414FZJ1)
  UMP + ATP = UDP + ADP [RHEA:24400]

Sub-pathway: CTP from UDP
Step 2 of 2: CTP synthase (glutamine hydrolyzing) (EC 6.3.4.2). Genes: pyrG (DW682_05050, A0A414NGZ7)
  UTP + L-glutamine + ATP + H2O = CTP + L-glutamate + ADP + phosphate + 2 H(+) [RHEA:26426]
  UTP + NH4(+) + ATP = CTP + ADP + phosphate + 2 H(+) [RHEA:16597]
  L-glutamine + H2O = L-glutamate + NH4(+) [RHEA:15889]

Pathway: CTP biosynthesis via de novo pathway (pyrimidine metabolism) in Collinsella intestinalis.
